Glycerol degradation via glycerol kinase pathway in Ruminiclostridium papyrosolvens DSM 2782

Class: Polyol metabolism. Proteins placed by automatic annotation (unreviewed entries).

Sub-pathway: sn-glycerol 3-phosphate from glycerol
Step 1 of 1: glycerol kinase (EC 2.7.1.30). Genes: glpK (Cpap_3240, F1TA74), glpK (Cpap_2726, F1TCC5)
  glycerol + ATP = sn-glycerol 3-phosphate + ADP + H(+) [RHEA:21644]
